Receptor: A0A317Y7G4
Organism: Zea mays

Ligands in cell-cell communication lists:
- B6U4D1: listed by PlantPhoneDB; from orthologs